Lysine degradation - Mycobacterium gallinarum
KEGG pathway mgau00310
Organism: Mycobacterium gallinarum (Prokaryotes > Bacteria > Actinomycetota > Mycobacterium)
Projected from a reference pathway through KEGG orthologs, so not all of it need apply to this organism.
Class: Metabolism > Amino acid metabolism

[Reactions]
* 5-Aminopentanoate <=> 5-Oxopentanoate. 5-Aminopentanoate + 2-Oxoglutarate <=> 5-Oxopentanoate + L-Glutamate (R02274, EC 2.6.1.48). Catalysed by 4-aminobutyrate aminotransferase / (S)-3-amino-2-methylpropionate transaminase / 5-aminovalerate transaminase: gabT (MGALJ_10540).
* 5-Oxopentanoate <=> Glutarate. 5-Oxopentanoate + NAD+ + H2O <=> Glutarate + NADH + H+ (R02401, EC 1.2.1.20). Catalysed by succinate-semialdehyde dehydrogenase / glutarate-semialdehyde dehydrogenase: MGALJ_32370, MGALJ_34130.
* (S)-2-Hydroxyglutarate => 2-Oxoglutarate. (S)-2-Hydroxyglutarate + Quinone <=> 2-Oxoglutarate + Hydroquinone (R12217, EC 1.1.5.13). Catalysed by (S)-2-hydroxyglutarate dehydrogenase: MGALJ_15500.
* Crotonoyl-CoA => (S)-3-Hydroxybutanoyl-CoA. (S)-3-Hydroxybutanoyl-CoA <=> Crotonoyl-CoA + H2O (R03026, EC 4.2.1.17). Catalysed by enoyl-CoA hydratase: echA17 (MGALJ_05250), MGALJ_12440, MGALJ_24610, echA8 (MGALJ_31660); 3-hydroxyacyl-CoA dehydrogenase / enoyl-CoA hydratase / 3-hydroxybutyryl-CoA epimerase: fadB (MGALJ_35890).
* (S)-3-Hydroxybutanoyl-CoA <=> Acetoacetyl-CoA. (S)-3-Hydroxybutanoyl-CoA + NAD+ <=> Acetoacetyl-CoA + NADH + H+ (R01975, EC 1.1.1.35). Catalysed by 3-hydroxyacyl-CoA dehydrogenase / enoyl-CoA hydratase / 3-hydroxybutyryl-CoA epimerase: fadB.
* Acetoacetyl-CoA => Acetyl-CoA. 2 Acetyl-CoA <=> CoA + Acetoacetyl-CoA (R00238, EC 2.3.1.9). Catalysed by acetyl-CoA C-acetyltransferase: MGALJ_01020, MGALJ_04200, MGALJ_04320, MGALJ_13490, MGALJ_16910, MGALJ_27010, MGALJ_29880, MGALJ_30210, MGALJ_31620, MGALJ_34050, MGALJ_34650, MGALJ_35900, MGALJ_37830, MGALJ_47390.
* L-2-Aminoadipate 6-semialdehyde <=> L-2-Aminoadipate (R13037). Catalysed by L-aminoadipate-semialdehyde dehydrogenase: MGALJ_57350.
* Enzyme N6-(dihydrolipoyl)lysine => Enzyme N6-(lipoyl)lysine. Enzyme N6-(dihydrolipoyl)lysine + NAD+ <=> Enzyme N6-(lipoyl)lysine + NADH + H+ (R07618, EC 1.8.1.4). Catalysed by dihydrolipoyl dehydrogenase: lpdA (MGALJ_50470).
* 4-Trimethylammoniobutanal => 4-Trimethylammoniobutanoate. 4-Trimethylammoniobutanal + NAD+ + H2O <=> 4-Trimethylammoniobutanoate + NADH + H+ (R03283, EC 1.2.1.3). Catalysed by aldehyde dehydrogenase (NAD+): MGALJ_02600, aldA_1 (MGALJ_02980), aldA_2 (MGALJ_03530), MGALJ_06480, MGALJ_06990, MGALJ_17880, dhaS (MGALJ_22400), MGALJ_25260, MGALJ_30140, MGALJ_30710, MGALJ_32070, MGALJ_32730, MGALJ_34780, MGALJ_37060, MGALJ_46110, MGALJ_47250, MGALJ_59900.
